Type III secretion system in Natranaerofaba carboxydovora ANCO1

Genome GCF_022539405.1 (Clostridia); 6 of 37 orthologous groups present.

- MltE, Lytic murein transglycosylase or regulatory protein (may contain LysM/invasin domain), includes type III secretion system proteins IagB/IpgF/YsaH (COG0741): ACONDI_RS06045 (WP_241080570.1, 363 aa), ACONDI_RS13155 (WP_241079003.1, 278 aa)
- SctL, Flagellar biosynthesis/Type III secretion system stator protein FliH/YscL/OrgB/HrpE, SctL family (COG1317): ACONDI_RS04595 (WP_241080309.1, 265 aa)
- SctN, Flagellar biosynthesis/Type III secretion system ATPase FliI/YscN/InvC/EscN, SctN family (COG1157): ACONDI_RS04600 (WP_277397811.1, 504 aa)
- SctQ, Flagellar biosynthesis/Type III secretion system protein FliN/YscQ/SpaO/HrcQ, SctQ family (COG1886): ACONDI_RS04660 (WP_241080320.1, 410 aa)
- YlqH, Type III secretion system substrate exporter, FlhB-like (COG2257): ACONDI_RS13470 (WP_241079063.1, 103 aa)
- YopM, Type III secretion system effector YopM, contains leucine-rich repeats (COG4886): ACONDI_RS02760 (WP_241079962.1, 195 aa), ACONDI_RS05445 (WP_241079178.1, 352 aa), ACONDI_RS05450 (WP_241079179.1, 559 aa), ACONDI_RS08255 (WP_241078062.1, 407 aa), ACONDI_RS08260 (WP_241078063.1, 373 aa), ACONDI_RS11570 (WP_241080953.1, 636 aa), ACONDI_RS14400 (WP_241079228.1, 360 aa)
Not found in this genome: FlgN (COG3418), LcrH (COG6021), LcrQ (COG6030), SctA (COG6009), SctB (COG6010), SctD (COG6011), SctE (COG5613), SctF (COG6012), SctG (COG3126), SctI (COG6013), SctJ (COG4669), SctK (COG6014), SctO (COG6015), SctP (COG6016), SctR (COG4790), SctS (COG4794), SctT (COG4791), SctU (COG4792), SctV (COG4789), SctW (COG6017), SycN (COG6023), TyeA (COG6024), YopE (COG6025), YopH (COG5599), YopP (COG6026), YopR (COG6028), YopT (COG6029), YscB (COG6020), YscE (COG6019), YscG (COG6018), YscX (COG6022)
